Organism: Miscanthus sinensis
Source: MapMan bin assignment (PLAZA 5.0)

Pathway (8):
Misin01G382000, Misin02G368200, Misin07G199300, Misin18G060200, Misin18G201500, Misin19G064600, Misin19G208700, MisinT020500

Pathway (27):
Misin01G146500, Misin01G146800, Misin02G117100, Misin03G139800, Misin03G195000, Misin04G149100, Misin04G215800, Misin05G039500, Misin05G072100, Misin05G277900, Misin06G033800, Misin06G078300, Misin06G268200, Misin07G201000, Misin07G410200, Misin08G204500, Misin12G266700, Misin13G199100, Misin14G168600, Misin16G114100, Misin16G151500, Misin16G252200, Misin17G127400, Misin17G159300, Misin17G265100,
Misin18G192500, Misin19G186600

Pathway (25):
Misin17G068100, Misin07G183800, Misin02G474900, Misin10G165700, Misin01G208000, Misin08G165300, Misin02G404000, Misin06G080800, Misin08G168300, Misin01G216100, Misin09G196000, Misin07G454000, MisinT447300, Misin01G422700, MisinT037000, Misin10G165800, Misin05G086500, Misin08G164900, Misin05G060100, Misin16G077700, MisinT159000, Misin02G205100, Misin08G250100, Misin07G357200, MisinT223800

MapMan bin: Protein homeostasis > ubiquitin-proteasome system > N-degron pathways
Identifier: 19.2.1
Parent bin: Protein homeostasis > ubiquitin-proteasome system
Child terms with annotated genes: Protein homeostasis > ubiquitin-proteasome system > N-degron pathways > Ac/N-degron pathway (8); Protein homeostasis > ubiquitin-proteasome system > N-degron pathways > Arg/N-degron pathway (27); Protein homeostasis > ubiquitin-proteasome system > N-degron pathways > Pro/N-degron pathway (25)
